L-proline biosynthesis in Hungatella effluvii

Class: Amino-acid biosynthesis. Proteins placed by automatic annotation (unreviewed entries).

Sub-pathway: L-glutamate 5-semialdehyde from L-glutamate
Step 1 of 2: glutamate 5-kinase (EC 2.7.2.11). Genes: proB (DFR60_10655, A0A2V3Y542)
  L-glutamate + ATP = L-glutamyl 5-phosphate + ADP [RHEA:14877]
Step 2 of 2: glutamate-5-semialdehyde dehydrogenase (EC 1.2.1.41). Genes: proA (DFR60_10658, A0A2V3Y458)
  L-glutamate 5-semialdehyde + phosphate + NADP(+) = L-glutamyl 5-phosphate + NADPH + H(+) [RHEA:19541]

Sub-pathway: L-proline from L-glutamate 5-semialdehyde
Step 1 of 1: pyrroline-5-carboxylate reductase (EC 1.5.1.2). Genes: proC (DFR60_11271, A0A2V3Y1C8)
  L-proline + NAD(+) = (S)-1-pyrroline-5-carboxylate + NADH + 2 H(+) [RHEA:14105]
  L-proline + NADP(+) = (S)-1-pyrroline-5-carboxylate + NADPH + 2 H(+) [RHEA:14109]
Step 1 of 1: pyrroline-5-carboxylate reductase (EC 1.5.1.2). Genes: proC (DFR60_12713, A0A2V3XV22)
  L-proline + NADP(+) = (S)-1-pyrroline-5-carboxylate + NADPH + 2 H(+) [RHEA:14109]
  L-proline + NAD(+) = (S)-1-pyrroline-5-carboxylate + NADH + 2 H(+) [RHEA:14105]
